Pathway: Phosphotransferase system (PTS) - Sinorhizobium sp. CCBAU 05631
KEGG pathway sino02060
Organism: Sinorhizobium sp. CCBAU 05631 (Prokaryotes > Bacteria > Alphaproteobacteria > Sinorhizobium)
Projected from a reference pathway through KEGG orthologs, so not all of it need apply to this organism.
Class: Environmental Information Processing > Membrane transport

Interactions and regulation (reference wiring, genes placed by orthology)
- SS05631_c38110 [ptsH] activates SS05631_c38120 [manXa] by phosphorylation.
- SS05631_c38120 [manXa] is linked to D-Mannose 6-phosphate (relation type not given).
- D-Mannose is linked to SS05631_c38120 [manXa] (relation type not given).
- Nitrogen is linked to SS05631_c30310 [ptsN]/SS05631_c00160 [ptsN] (relation type not given).

Genes
- SS05631_c38110: Phosphocarrier protein, nitrogen regulation associated [K02784]
- SS05631_c38120: PTS system permease (IIAMan), nitrogen regulatory IIA protein [K02793; EC 2.7.1.191]
- SS05631_c29900: Phosphoenolpyruvate-protein phosphotransferase, nitrogen regulation associated [K08484; EC 2.7.3.9]
- SS05631_c30310: PTS IIA-like nitrogen-regulatory protein PtsN [K02806; EC 2.7.1.-]
- SS05631_c00160: PTS system nitrogen-specific IIA component, PtsN [K02806; EC 2.7.1.-]
